L-proline biosynthesis in Anaerobranca californiensis DSM 14826

Class: Amino-acid biosynthesis. Proteins placed by automatic annotation (unreviewed entries).

Sub-pathway: L-glutamate 5-semialdehyde from L-ornithine
Step 1 of 1: ornithine aminotransferase (EC 2.6.1.13). Genes: rocD (SAMN02745227_00811, A0A1M6MJV6)
  a 2-oxocarboxylate + L-ornithine = L-glutamate 5-semialdehyde + an L-alpha-amino acid [RHEA:13877]
